RNA processing > RNA homeostasis > Exon Junction complex (EJC) > peripheral components > component ACINUS
Solanum lycopersicum, MapMan bin assignment (MapMan store resource 539)

Identifier: 16.4.5.2.4
Parent bin: RNA processing > RNA homeostasis > Exon Junction complex (EJC) > peripheral components

Genes assigned to this bin (2):
- Solyc04g072670
- Solyc04g072680
